# Lipid metabolism > fatty acid biosynthesis > endoplasmic reticulum-localized fatty acid elongase (FAE) system > very long chain fatty acid elongation

Organism: Gossypium hirsutum
Source: MapMan bin assignment (PLAZA 5.0)

Lipid metabolism > fatty acid biosynthesis > endoplasmic reticulum-localized fatty acid elongase (FAE) system > very long chain fatty acid elongation > catalytic protein (CER2) (4):
- Gohir.A05G322900
- Gohir.A01G126200
- Gohir.D05G325600
- Gohir.D01G113800

Identifier: 5.1.6.2
Parent bin: Lipid metabolism > fatty acid biosynthesis > endoplasmic reticulum-localized fatty acid elongase (FAE) system
Child terms with annotated genes: Lipid metabolism > fatty acid biosynthesis > endoplasmic reticulum-localized fatty acid elongase (FAE) system > very long chain fatty acid elongation > catalytic protein (CER2) (4)
